Urate degradation in Thermobispora bispora DSM 43833

Class: Purine metabolism. Proteins placed by automatic annotation (unreviewed entries).

Sub-pathway: (S)-allantoin from urate
Step 1 of 3: factor independent urate hydroxylase (EC 1.7.3.3). Genes: Tbis_2592 (D6Y599)
  urate + O2 + H2O = 5-hydroxyisourate + H2O2 [RHEA:21368]
